Metabolic network rhea_RICPR of Rickettsia prowazekii (strain Madrid E): one group of reactions.

- uroporphyrinogen decarboxylase: 4 CO2 + coproporphyrinogen III <=> 4 H(+) + uroporphyrinogen III [generic compartment 1]. Genes: RP885
- phosphatidylserine decarboxylase: a 1,2-diacyl-sn-glycero-3-phospho-L-serine <=> a 1,2-diacyl-sn-glycero-3-phosphoethanolamine + CO2 [generic compartment 1]. Genes: RP241
- 6-carboxytetrahydropterin synthase: 7,8-dihydroneopterin 3'-triphosphate + H2O <=> 2 H(+) + 6-carboxy-5,6,7,8-tetrahydropterin + triphosphate + acetaldehyde [generic compartment 1]. Genes: RP178

Group: Lyases: carbon-carbon lyases (EC 4.1)
